Organism: Hydra vulgaris. Proteins placed by automatic annotation (unreviewed entries).

Sub-pathway: AMP from IMP
Step 1 of 2: adenylosuccinate synthase (EC 6.3.4.4). Genes: ADSSL1 (T2MAA5)
  IMP + L-aspartate + GTP = N(6)-(1,2-dicarboxyethyl)-AMP + GDP + phosphate + 2 H(+) [RHEA:15753]
Step 2 of 2: adenylosuccinate lyase (EC 4.3.2.2). Genes: ADSL (T2MGT4)
  (2S)-2-[5-amino-1-(5-phospho-beta-D-ribosyl)imidazole-4-carboxamido]succinate = 5-amino-1-(5-phospho-beta-D-ribosyl)imidazole-4-carboxamide + fumarate [RHEA:23920]
  N(6)-(1,2-dicarboxyethyl)-AMP = fumarate + AMP [RHEA:16853]

Pathway: AMP biosynthesis via de novo pathway (purine metabolism) in Hydra vulgaris.
